Organism: Capnocytophaga granulosa. Proteins placed by automatic annotation (unreviewed entries).

Member: beta-ketoacyl-[acyl-carrier-protein] synthase III (EC 2.3.1.180). Genes: fabH (SAMN05444420_101415, A0A1H2RC02), fabH (SAMN05444420_101580, A0A1H2RUQ8)
  malonyl-[ACP] + acetyl-CoA + H(+) = 3-oxobutanoyl-[ACP] + CO2 + CoA [RHEA:12080]
Member: 3-oxoacyl-[acyl-carrier-protein] reductase (EC 1.1.1.100). Genes: SAMN05444420_101614 (A0A1H2RZC5)
  a (3R)-hydroxyacyl-[ACP] + NADP(+) = a 3-oxoacyl-[ACP] + NADPH + H(+) [RHEA:17397]
Member: beta-ketoacyl-[acyl-carrier-protein] synthase I (EC 2.3.1.41); beta-ketoacyl-[acyl-carrier-protein] synthase II (EC 2.3.1.179). Genes: SAMN05444420_105167 (A0A1H2XMV2)
  a fatty acyl-[ACP] + malonyl-[ACP] + H(+) = a 3-oxoacyl-[ACP] + holo-[ACP] + CO2 [RHEA:22836]
  (9Z)-hexadecenoyl-[ACP] + malonyl-[ACP] + H(+) = 3-oxo-(11Z)-octadecenoyl-[ACP] + holo-[ACP] + CO2 [RHEA:55040]
Other members. Genes: SAMN05444420_101581 (A0A1H2RWT6), acpP (SAMN05444420_105162, A0A1H2XME2), acpP (SAMN05444420_105166, A0A1H2XMS4)

Pathway: fatty acid biosynthesis (lipid metabolism) in Capnocytophaga granulosa.
